2008672.3 (emmamglass/ProbioticsAndWomensHealth): Monoterpenoid biosynthesis
Organism: Avrilella dinanensis
4 reactions and 1 gene.
The model file names no subsystems; reactions are grouped by the subsystem or pathway that their identifiers have in BiGG, VMH, KEGG or MetaCyc, so a group may be only a fragment of its pathway.

reaction | equation | compartment | EC | gene rule | PMID
rxn01786_c: (-)-Limonene,NADPH:oxygen oxidoreductase (6-hydroxylating) | NADPH + O2 + H+ + Limonene → (-)-trans-Carveol + H2O + NADP | cytosol | 1.14.13.48 | ag:AAC25032 | -
rxn19263_c: Carveol Dehydrogenase | NADP + (-)-trans-Carveol ⇌ Carvol + NADPH + H+ | cytosol | 1.1.1.243 | ag:AAC25032 | -
rxn01788_c: (-)-Limonene,NADPH:oxygen oxidoreductase (7-hydroxylating) | NADPH + O2 + H+ + Limonene → Perillyl alcohol + H2O + NADP | cytosol | 1.14.13.49 | ag:AAC25032 | -
rxn01467_c: Geranyl-Diphosphate Diphosphate-Lyase [Cyclizing, (-)-Endo-Fenchol-Forming] | H2O + Geranyldiphosphate ⇌ Fenchyl alcohol + PPi + H+ | cytosol | 4.2.3.10 | - | -